Pentose phosphate pathway in Roseateles toxinivorans

Class: Carbohydrate degradation. Proteins placed by automatic annotation (unreviewed entries).

Sub-pathway: D-ribose 5-phosphate from D-ribulose 5-phosphate (non-oxidative stage)
Step 1 of 1: ribose-5-phosphate isomerase (EC 5.3.1.6). Genes: rpiA (DES47_101537, A0A4V3CTW8)
  aldehydo-D-ribose 5-phosphate = D-ribulose 5-phosphate [RHEA:14657]

Sub-pathway: D-glyceraldehyde 3-phosphate and beta-D-fructose 6-phosphate from D-ribose 5-phosphate and D-xylulose 5-phosphate (non-oxidative stage)
Step 2 of 3: transaldolase (EC 2.2.1.2). Genes: tal (DES47_10689, A0A4R6QII0)
  D-sedoheptulose 7-phosphate + D-glyceraldehyde 3-phosphate = D-erythrose 4-phosphate + beta-D-fructose 6-phosphate [RHEA:17053]

Sub-pathway: D-ribulose 5-phosphate from D-glucose 6-phosphate (oxidative stage)
Step 1 of 3: glucose-6-phosphate dehydrogenase (NADP(+)) (EC 1.1.1.49); glucose-6-phosphate dehydrogenase [NAD(P)(+)] (EC 1.1.1.363). Genes: zwf (DES47_10688, A0A4R6QIY4)
  D-glucose 6-phosphate + NADP(+) = 6-phospho-D-glucono-1,5-lactone + NADPH + H(+) [RHEA:15841]
